Organism: Nocardia otitidiscaviarum. Proteins placed by automatic annotation (unreviewed entries).

Sub-pathway: pyridoxine 5'-phosphate from D-erythrose 4-phosphate
Step 3 of 5: phosphoserine transaminase (EC 2.6.1.52). Genes: serC (NCTC1934_02439, A0A378YI96)
  4-(phosphooxy)-L-threonine + 2-oxoglutarate = (R)-3-hydroxy-2-oxo-4-phosphooxybutanoate + L-glutamate [RHEA:16573]
  O-phospho-L-serine + 2-oxoglutarate = 3-phosphooxypyruvate + L-glutamate [RHEA:14329]

Pathway: pyridoxine 5'-phosphate biosynthesis (cofactor biosynthesis) in Nocardia otitidiscaviarum.
